Glutamate metabolism in Eubacterium hallii L2 7
Subsystem of AGORA2 Eubacterium hallii L2 7, a genome-scale metabolic model of Eubacterium hallii L2 7, version 2.01. It holds 6 reactions and 11 genes.

1. glutamate racemase, EC 5.1.1.3
   D-Glutamate ⇌ L-glutamate  (cytosol)
   Genes: g.1364.peg.1312 or g.1364.peg.1598
   MetaNetX MNXR31606

2. Glutamine Synthetase, EC 6.3.1.2
   ATP + L-glutamate + Ammonium → ADP + L-glutamine + H+ + phosphate  (cytosol)
   Genes: g.1364.peg.833 or g.1364.peg.1667
   Rhea 16172; KEGG R00253; MetaNetX MNXR100024

3. glutaminase, EC 1.4.1.13, 1.4.7.1, 3.5.1.2, 3.5.1.38, 4.3.3.6, 6.3.4.2, 6.3.5.2, 6.3.5.4, 6.3.5.5
   L-glutamine + H2O → L-glutamate + Ammonium  (cytosol)
   Genes: g.1364.peg.2579
   Rhea 15892; KEGG R00256; MetaNetX MNXR100030

4. Glutamate Decarboxylase, EC 4.1.1.15
   L-glutamate + H+ → 4-Aminobutanoate + CO2  (cytosol)
   Genes: g.1364.peg.2290
   Rhea 17788; KEGG R00261; MetaNetX MNXR95942

5. glutamate dehydrogenase (NADP), EC 1.4.1.4
   L-glutamate + H2O + NADP+ ⇌ 2-Oxoglutarate + H+ + NADPH + Ammonium  (cytosol)
   Genes: g.1364.peg.2168
   MetaNetX MNXR82980

6. L-Glutamate:NADP+ oxidoreductase (transaminating), EC 1.4.1.13
   2 L-glutamate + NADP+ ⇌ 2-Oxoglutarate + L-glutamine + H+ + NADPH  (cytosol)
   Genes: (g.1364.peg.1753 or g.1364.peg.1235) and (g.1364.peg.829 or g.1364.peg.1929)
   MetaNetX MNXR31609

Genes: g.1364.peg.833, g.1364.peg.1667, g.1364.peg.2290, g.1364.peg.2168, g.1364.peg.2579, g.1364.peg.1753, g.1364.peg.1235, g.1364.peg.829, g.1364.peg.1929, g.1364.peg.1312, g.1364.peg.1598